L-threonine biosynthesis in Anaplasma marginale str. Florida

Class: Amino-acid biosynthesis. Proteins placed by automatic annotation (unreviewed entries).

Sub-pathway: L-threonine from L-aspartate
Step 1 of 5: aspartate kinase (EC 2.7.2.4). Genes: lysC (AMF_764, B9KGP2)
  L-aspartate + ATP = 4-phospho-L-aspartate + ADP [RHEA:23776]
Step 2 of 5: aspartate-semialdehyde dehydrogenase (EC 1.2.1.11). Genes: asd (AMF_965, B9KH80)
  L-aspartate 4-semialdehyde + phosphate + NADP(+) = 4-phospho-L-aspartate + NADPH + H(+) [RHEA:24284]
